Organism: Mycolicibacterium phlei DSM 43239 = CCUG 21000. Proteins placed by automatic annotation (unreviewed entries).

Member: glycine hydroxymethyltransferase (EC 2.1.2.1). Genes: glyA (MPHL21000_12330, A0A5N5V2C1)
  (6R)-5,10-methylene-5,6,7,8-tetrahydrofolate + glycine + H2O = (6S)-5,6,7,8-tetrahydrofolate + L-serine [RHEA:15481]
Member: methylenetetrahydrofolate dehydrogenase (NADP(+)) (EC 1.5.1.5); methenyltetrahydrofolate cyclohydrolase (EC 3.5.4.9). Genes: folD (MPHL21000_11315, A0A5N5V6J1)
  (6R)-5,10-methylene-5,6,7,8-tetrahydrofolate + NADP(+) = (6R)-5,10-methenyltetrahydrofolate + NADPH [RHEA:22812]
  (6R)-5,10-methenyltetrahydrofolate + H2O = (6R)-10-formyltetrahydrofolate + H(+) [RHEA:23700]
Other members. Genes: MPHL21000_16725 (A0A5N5V2Q6)

Pathway: tetrahydrofolate interconversion (one-carbon metabolism) in Mycolicibacterium phlei DSM 43239 = CCUG 21000.
